Chronic myeloid leukemia - Cricetulus griseus (Chinese hamster)
KEGG pathway cge05220
Organism: Cricetulus griseus (Chinese hamster) (Eukaryotes > Animals > Mammals > Rodents)
Derived from the reference map by orthology, which does not show that the pathway is active here.
Class: Human Diseases > Cancer: specific types

Chronic myeloid leukemia (CML) is a clonal myeloproliferative disorder of a pluripotent stem cell. The natural history of CML has a triphasic clinical course comprising of an initial chronic phase (CP), which is characterized by expansion of functionally normal myeloid cells, followed by an accelerated phase (AP) and finally a more aggressive blast phase (BP), with loss of terminal differentiation capacity. On the cellular level, CML is associated with a specific chromosome abnormality, the t(9; 22) reciprocal translocation that forms the Philadelphia (Ph) chromosome. The Ph chromosome is the result of a molecular rearrangement between the c-ABL proto-oncogene on chromosome 9 and the BCR (breakpoint cluster region) gene on chromosome 22. The BCR/ABL fusion gene encodes p210 BCR/ABL, an oncoprotein, which, unlike the normal p145 c-Abl, has constitutive tyrosine kinase activity and is predominantly localized in the cytoplasm. While fusion of c-ABL and BCR is believed to be the primary cause of the chronic phase of CML, progression to blast crisis requires other molecular changes. Common secondary abnormalities include mutations in TP53, RB, and p16/INK4A, or overexpression of genes such as EVI1. Additional chromosome translocations are also observed,such as t(3;21)(q26;q22), which generates AML1-EVI1.

Interactions and regulation (reference wiring, genes placed by orthology):
- Key: -> activation, -| inhibition, => induced expression, =| repressed expression, --- binding, -+- dissociation, ..> indirect effect, -/- lost interaction, ... state change.
- Abl1/Bcr -> Grb2; 100755571 [STAT5A]/100750571 [STAT5B]
- Abl1/Bcr -> the complex of Crkl/Crk + Cbl; Shc1 group (Shc1, Shc2, Shc3, Shc4) (phosphorylation)
- Abl1/Bcr ..> Myc
- the complex of Crkl/Crk + Cbl -> Pik3ca group (Pik3ca, Pik3cd, Pik3cb, Pik3r2, Pik3r1, 100774067 [PIK3R1_2_3])
- Pik3ca group is linked to Akt2/Akt3/Akt1 via Phosphatidylinositol-3,4,5-trisphosphate
- Akt2/Akt3/Akt1 -> Chuk/Ikbkb/Ikbkg; Mdm2 (phosphorylation)
- Akt2/Akt3/Akt1 -| Bad; Cdkn1b (phosphorylation)
- Bad -| Bcl2l1
- Chuk/Ikbkb/Ikbkg phosphorylates Nfkbia
- Mdm2 -| Tp53
- Grb2 -> Gab2; Sos1/Sos2
- Gab2 -> Pik3ca group; Ptpn11
- Sos1/Sos2 -> Hras group (Hras, Kras, Nras, 113839127 [KRAS], 113837935 [KRAS], 113837956 [KRAS], 113838653 [KRAS], 113838692 [KRAS], 113838722 [KRAS], 113838818 [KRAS], 113837633 [KRAS], 113838146 [KRAS], 113838876 [KRAS], 113838228 [KRAS], 113839011 [KRAS], 100771078 [KRAS], 113837960 [KRAS], 113838098 [KRAS], 113838326 [KRAS], 113838417 [KRAS], 113838488 [KRAS], 113838583 [KRAS], 113838676 [KRAS], 113838679 [KRAS], 113838746 [KRAS], 113838796 [KRAS], 113838871 [KRAS], 113838872 [KRAS], 113838892 [KRAS], 113838898 [KRAS], 113838914 [KRAS], 113838921 [KRAS], 113838942 [KRAS], 113838943 [KRAS], 113839007 [KRAS], 118239746 [KRAS], 118239767 [KRAS], 118239768 [KRAS], 118239770 [KRAS], 118239801 [KRAS], 118239825 [KRAS])
- Hras group -> Braf/Raf1/Araf
- Braf/Raf1/Araf -> Map2k1 group (Map2k1, Map2k2, 113835540 [MAP2K1], 103158537 [MAP2K1]) (phosphorylation)
- Map2k1 group -> Mapk1/Mapk3 (phosphorylation)
- 100755571 [STAT5A]/100750571 [STAT5B] => Bcl2l1
- Nfkb1/Rela -+- Nfkbia
- 100764983 [CDKN2A] -/- Mdm2
- Tp53 => Cdkn1a
- Cdkn1a -| the complex of Cdk4/Cdk6 + Ccnd1
- the complex of Cdk4/Cdk6 + Ccnd1 phosphorylates Rb1
- 100764983 [CDKN2A] -/- the complex of Cdk4/Cdk6 + Ccnd1
- Tp53 -/- Cdkn1a; Gadd45a/Gadd45g/Gadd45b; Bax; Bak1; Ddb2; Polk
- E2f1/E2f2/E2f3 -+- Rb1
- Tgfb1/Tgfb2/Tgfb3 -> the complex of Tgfbr2 + Tgfbr1
- the complex of Tgfbr2 + Tgfbr1 -> Smad3 (phosphorylation)
- Smad4 --- Smad3
- Mecom -> the complex of Hdac2/Hdac1/100761556 [HDAC1_2] + Ctbp2/Ctbp1/100762805 [CTBP]
- Mecom/Runx1 -> the complex of Hdac2/Hdac1/100761556 [HDAC1_2] + Ctbp2/Ctbp1/100762805 [CTBP]

Genes:
- Bcr (100768252): breakpoint cluster region protein isoform X2 [K08878; EC 2.7.11.1]
- Abl1 (100768098): tyrosine-protein kinase ABL1 isoform X2 [K06619; EC 2.7.10.2]
- Crkl (100752014): crk-like protein isoform X1 [K04438]
- Crk (100762827): adapter molecule crk isoform X2 [K04438]
- Cbl (100754737): E3 ubiquitin-protein ligase CBL isoform X2 [K04707; EC 2.3.2.27]
- Pik3ca (100689251): phosphatidylinositol 4,5-bisphosphate 3-kinase catalytic subunit alpha isoform isoform X1 [K00922; EC 2.7.1.153]
- Pik3cd (100769225): phosphatidylinositol 4,5-bisphosphate 3-kinase catalytic subunit delta isoform isoform X2 [K00922; EC 2.7.1.153]
- Pik3cb (100689252): phosphatidylinositol 4,5-bisphosphate 3-kinase catalytic subunit beta isoform isoform X2 [K00922; EC 2.7.1.153]
- Pik3r2 (100771181): phosphatidylinositol 3-kinase regulatory subunit beta isoform X2 [K02649]
- Pik3r1 (100750761): phosphatidylinositol 3-kinase regulatory subunit alpha isoform X1 [K02649]
- 100774067: phosphatidylinositol 3-kinase regulatory subunit gamma isoform X1 [K02649]
- Akt2 (100768351): RAC-beta serine/threonine-protein kinase isoform X2 [K04456; EC 2.7.11.1]
- Akt3 (100752454): RAC-gamma serine/threonine-protein kinase [K04456; EC 2.7.11.1]
- Akt1 (100769460): RAC-alpha serine/threonine-protein kinase isoform X2 [K04456; EC 2.7.11.1]
- Bad (100760426): bcl2-associated agonist of cell death isoform X2 [K02158]
- Bcl2l1 (100689371): bcl-2-like protein 1 [K04570]
- Chuk (100754432): inhibitor of nuclear factor kappa-B kinase subunit alpha isoform X5 [K04467; EC 2.7.11.10]
- Ikbkb (100750488): inhibitor of nuclear factor kappa-B kinase subunit beta isoform X1 [K07209; EC 2.7.11.10]
- Ikbkg (100759762): NF-kappa-B essential modulator isoform X6 [K07210]
- Nfkbia (100754153): NF-kappa-B inhibitor alpha isoform X2 [K04734]
- Nfkb1 (100770607): nuclear factor NF-kappa-B p105 subunit isoform X3 [K02580]
- Rela (100763542): transcription factor p65 isoform X4 [K04735]
- Mdm2 (100770120): E3 ubiquitin-protein ligase Mdm2 isoform X3 [K06643; EC 2.3.2.27]
- Tp53 (100682525): cellular tumor antigen p53 [K04451]
- Cdkn1b (100689401): cyclin-dependent kinase inhibitor 1B [K06624]
- Grb2 (100769627): growth factor receptor-bound protein 2 isoform X1 [K04364]
- Gab2 (100771626): GRB2-associated-binding protein 2 isoform X3 [K08091]
- Ptpn11 (100771077): tyrosine-protein phosphatase non-receptor type 11 isoform X2 [K07293; EC 3.1.3.48]
- Sos1 (100757521): son of sevenless homolog 1 isoform X2 [K03099]
- Sos2 (100769325): son of sevenless homolog 2 isoform X3 [K03099]
- Hras (100773737): GTPase HRas isoform X2 [K02833]
- Kras (100763178): GTPase KRas isoform X4 [K07827]
- 113839127: Unknown GTPase KRas-like [K07827]
- 113837935: Unknown GTPase KRas-like isoform X2 [K07827]
- 113837956: Unknown GTPase KRas-like [K07827]
- 113838653: Unknown GTPase KRas-like isoform X2 [K07827]
- 113838692: Unknown GTPase KRas-like [K07827]
- 113838722: Unknown GTPase KRas-like isoform X1 [K07827]
- 113838818: Unknown GTPase KRas-like [K07827]
- 113837633: Unknown GTPase KRas-like isoform X1 [K07827]
- 113838146: Unknown GTPase KRas-like isoform X1 [K07827]
- 113838876: Unknown GTPase KRas-like [K07827]
- 113838228: Unknown GTPase KRas-like isoform X1 [K07827]
- 113839011: Unknown GTPase KRas-like [K07827]
- 100771078: Unknown GTPase KRas-like isoform X2 [K07827]
- 113837960: Unknown GTPase KRas-like [K07827]
- 113838098: Unknown GTPase KRas-like [K07827]
- 113838326: Unknown GTPase KRas-like [K07827]
- 113838417: Unknown GTPase KRas-like isoform X1 [K07827]
- 113838488: Unknown GTPase KRas-like [K07827]
- 113838583: Unknown GTPase KRas-like isoform X1 [K07827]
- 113838676: Unknown GTPase KRas-like [K07827]
- 113838679: Unknown GTPase KRas-like isoform X1 [K07827]
- 113838746: Unknown GTPase KRas-like [K07827]
- 113838796: Unknown GTPase KRas-like isoform X1 [K07827]
- 113838871: Unknown GTPase KRas-like [K07827]
- 113838872: Unknown GTPase KRas-like [K07827]
- 113838892: Unknown GTPase KRas-like [K07827]
- 113838898: Unknown GTPase KRas-like [K07827]
- 113838914: Unknown GTPase KRas-like [K07827]
- 113838921: Unknown GTPase KRas-like [K07827]
- 113838942: Unknown GTPase KRas-like isoform X1 [K07827]
- 113838943: Unknown GTPase KRas-like isoform X1 [K07827]
- 113839007: Unknown GTPase HRas-like isoform X1 [K07827]
- 118239746: Unknown GTPase KRas-like isoform X1 [K07827]
- 118239767: Unknown GTPase KRas-like isoform X1 [K07827]
- 118239768: Unknown GTPase KRas-like [K07827]
- 118239770: Unknown GTPase KRas-like [K07827]
- 118239801: Unknown GTPase KRas-like [K07827]
- 118239825: Unknown GTPase KRas-like isoform X1 [K07827]
- Nras (100757614): GTPase NRas [K07828]
- Raf1 (100769018): RAF proto-oncogene serine/threonine-protein kinase [K04366; EC 2.7.11.1]
- Araf (100751432): serine/threonine-protein kinase A-Raf isoform X5 [K08845; EC 2.7.11.1]
- Braf (100771486): LOW QUALITY PROTEIN: serine/threonine-protein kinase B-raf isoform X6 [K04365; EC 2.7.11.1]
- Map2k1 (100689403): dual specificity mitogen-activated protein kinase kinase 1 [K04368; EC 2.7.12.2]
- 113835540: dual specificity mitogen-activated protein kinase kinase 1-like isoform X1 [K04368; EC 2.7.12.2]
- 103158537: Unknown dual specificity mitogen-activated protein kinase kinase 1-like isoform X2 [K04368; EC 2.7.12.2]
- Map2k2 (100774204): dual specificity mitogen-activated protein kinase kinase 2 isoform X2 [K04369; EC 2.7.12.2]
- Mapk1 (100759514): mitogen-activated protein kinase 1 isoform X2 [K04371; EC 2.7.11.24]
- Mapk3 (100753149): mitogen-activated protein kinase 3 isoform X2 [K04371; EC 2.7.11.24]
- Shc1 (100758936): SHC-transforming protein 1 isoform X1 [K06279]
- Shc2 (100761269): LOW QUALITY PROTEIN: SHC-transforming protein 2 [K17447]
- Shc3 (100760879): SHC-transforming protein 3 isoform X2 [K17448]
- Shc4 (100763505): SHC-transforming protein 4 isoform X2 [K17449]
- Myc (100773301): myc proto-oncogene protein isoform X2 [K04377]
- 100755571: signal transducer and activator of transcription 5A isoform X1 [K11223]
- 100750571: signal transducer and activator of transcription 5B isoform X2 [K11224]
- 100764983: tumor suppressor ARF isoform X2 [K06621]
- Cdkn1a (103160601): cyclin-dependent kinase inhibitor 1 isoform X2 [K06625]
- Ccnd1 (100689063): G1/S-specific cyclin-D1 [K04503]
- Cdk4 (100760122): cyclin-dependent kinase 4 [K02089; EC 2.7.11.22]
- Cdk6 (100764515): cyclin-dependent kinase 6 isoform X2 [K02091; EC 2.7.11.22]
- Rb1 (100752928): LOW QUALITY PROTEIN: retinoblastoma-associated protein isoform X2 [K06618]
- E2f1 (100758556): LOW QUALITY PROTEIN: transcription factor E2F1 isoform X2 [K17454]
- E2f2 (100754522): transcription factor E2F2 isoform X2 [K09389]
- E2f3 (100754647): transcription factor E2F3 isoform X1 [K06620]
- Gadd45a (103159266): growth arrest and DNA damage-inducible protein GADD45 alpha isoform X2 [K04402]
- Gadd45g (100759228): growth arrest and DNA damage-inducible protein GADD45 gamma [K04402]
- Gadd45b (100766127): growth arrest and DNA damage-inducible protein GADD45 beta [K04402]
- Bax (100689032): apoptosis regulator BAX [K02159]
- Bak1 (100689368): bcl-2 homologous antagonist/killer [K14021]
- Ddb2 (100756705): LOW QUALITY PROTEIN: DNA damage-binding protein 2 [K10140]
- Polk (100758099): DNA polymerase kappa isoform X3 [K03511; EC 2.7.7.7]
- Tgfb1 (100773359): transforming growth factor beta-1 proprotein isoform X2 [K13375]
- Tgfb2 (100774918): transforming growth factor beta-2 proprotein isoform X1 [K13376]
- Tgfb3 (100756831): transforming growth factor beta-3 proprotein isoform X1 [K13377]
- Tgfbr1 (100772727): TGF-beta receptor type-1 isoform X3 [K04674; EC 2.7.11.30]
- Tgfbr2 (100773953): TGF-beta receptor type-2 isoform X1 [K04388; EC 2.7.11.30]
- Smad3 (100759220): mothers against decapentaplegic homolog 3 isoform X3 [K23605]
- Smad4 (100770737): mothers against decapentaplegic homolog 4 isoform X2 [K04501]
- Mecom (100768628): histone-lysine N-methyltransferase MECOM isoform X1 [K04462; EC 2.1.1.367]
- Runx1 (100758283): runt-related transcription factor 1 isoform X5 [K08367]
- Ctbp2 (100769412): C-terminal-binding protein 2 isoform X1 [K04496; EC 1.1.1.428]
- Ctbp1 (100766703): C-terminal-binding protein 1 isoform X4 [K04496; EC 1.1.1.428]
- 100762805: LOW QUALITY PROTEIN: C-terminal-binding protein 2-like [K04496; EC 1.1.1.428]
- Hdac2 (100764557): histone deacetylase 2 isoform X2 [K06067; EC 3.5.1.98]
- Hdac1 (100752721): histone deacetylase 1 [K06067; EC 3.5.1.98]
- 100761556: histone deacetylase 1-like [K06067; EC 3.5.1.98]

Compounds on the reference map, across all species:
Phosphatidylinositol-3,4,5-trisphosphate

Related pathways:
- MAPK signaling pathway; Cell cycle; p53 signaling pathway; PI3K-Akt signaling pathway; Apoptosis; TGF-beta signaling pathway; Hematopoietic cell lineage

References:
- Ren R. Mechanisms of BCR-ABL in the pathogenesis of chronic myelogenous leukaemia. Nat Rev Cancer 5:172-83 (2005) doi:10.1038/nrc1567
- Deininger MW et al. The molecular biology of chronic myeloid leukemia. Blood 96:3343-56 (2000)
- Calabretta B and Perrotti D. The biology of CML blast crisis. Blood 103:4010-22 (2004) doi:10.1182/blood-2003-12-4111
- Faderl S et al. The biology of chronic myeloid leukemia. N Engl J Med 341:164-72 (1999) doi:10.1056/NEJM199907153410306
- Mitani K. Molecular mechanisms of leukemogenesis by AML1/EVI-1. Oncogene 23:4263-9 (2004) doi:10.1038/sj.onc.1207777
- Dong M and Blobe GC. Role of transforming growth factor-beta in hematologic malignancies. Blood 107:4589-96 (2006) doi:10.1182/blood-2005-10-4169
- Kurokawa M et al. The t(3;21) fusion product, AML1/Evi-1, interacts with Smad3 and blocks transforming growth factor-beta-mediated growth inhibition of myeloid cells. Blood 92:4003-12 (1998) PMID:9834202
- Brusa G et al. p53 loss of function enhances genomic instability and accelerates clonal evolution of murine myeloid progenitors expressing the p(210)BCR-ABL tyrosine kinase. Haematologica 88:622-30 (2003)
- Baldwin AS. Control of oncogenesis and cancer therapy resistance by the transcription factor NF-kappaB. J Clin Invest 107:241-6 (2001) doi:10.1172/JCI11991
- Shin I et al. PKB/Akt mediates cell-cycle progression by phosphorylation of p27(Kip1) at threonine 157 and modulation of its cellular localization. Nat Med 8:1145-52 (2002) doi:10.1038/nm759
- Hantschel O et al. BCR-ABL uncouples canonical JAK2-STAT5 signaling in chronic myeloid leukemia. Nat Chem Biol 8:285-93 (2012) doi:10.1038/nchembio.775
